MapMan bin: Protein biosynthesis > translation elongation > eEF2 mRNA-translocation factor activity > regulatory eEF2 diphthamide-modification > diphthamide synthetase (DPH6)
Species: Setaria viridis
Database: MapMan bin assignment (PLAZA 5.0)
Identifier: 17.5.2.2.6
Parent bin: Protein biosynthesis > translation elongation > eEF2 mRNA-translocation factor activity > regulatory eEF2 diphthamide-modification

Genes assigned to this bin (1):
- LOC117841490 (diphthine--ammonia ligase)
